# Fanconi anemia pathway - Zalophus californianus (California sea lion)
KEGG pathway zca03460
Organism: Zalophus californianus (California sea lion) (Eukaryotes > Animals > Mammals > Carnivora)
Genes are placed on KEGG's reference pathway by orthology. The organism may not use every step.
Class: Genetic Information Processing > Replication and repair

The Fanconi anemia pathway is required for the efficient repair of damaged DNA, especially interstrand cross-links (ICLs). DNA ICL is directly recognized by FANCM and associated proteins, that recruit the FA core complex. The FA core complex monoubiquitinates FANCD2 and FANCI. The monoubiquitinated FANCD2/FANCI becomes an active form and interacts with a series of DNA repair proteins and facilitates downstream repair pathways. Fanconi anemia is caused by mutations in one of at least 13 FA genes and is characterized by congenital growth abnormalities, bone marrow failure and cancer predisposition.

Interactions and regulation (reference wiring, genes placed by orthology)
- The complex of ATRIP + ATR phosphorylates FANCM, FANCA, FANCG and FANCI.
- FANCM binds FAAP24 and CENPX.
- FAAP24 binds TELO2.
- TELO2 activates ATR.
- ATR phosphorylates BRCA1.
- The complex of USP1 + WDR48 inhibits FANCL.
- The complex of FANCM + FANCG + FANCL + FAAP100 + FANCA + FANCB + UBE2T + CENPX + FANCC + FAAP24 + HES1 + FANCE + FANCF ubiquitinates FANCI and FANCD2.
- FANCD2 activates BRCA2 and FAN1.
- BRCA2 activates RAD51.
- FAN1 activates the complex of MLH1 + PMS2.
- The complex of BLM + RMI1 + RMI2 + TOP3A/TOP3B binds FANCM and RPA1 group (RPA1, RPA2, RPA3, RPA4, 113915539 [RPA3]).
- BRIP1 binds BRCA2.
- BRIP1 activates the complex of MLH1 + PMS2.
- BRCA2 activates RAD51C.

Genes
- REV3L (113926449): DNA polymerase zeta catalytic subunit isoform X1 [K02350; EC 2.7.7.7]
- TOP3A (113908022): DNA topoisomerase 3-alpha [K03165; EC 5.6.2.1]
- TOP3B (113913330): DNA topoisomerase 3-beta-1 [K03165; EC 5.6.2.1]
- POLH (113926318): DNA polymerase eta isoform X1 [K03509; EC 2.7.7.7]
- POLI (113912834): DNA polymerase iota isoform X1 [K03510; EC 2.7.7.7]
- POLK (113928435): DNA polymerase kappa isoform X1 [K03511; EC 2.7.7.7]
- REV1 (113937095): DNA repair protein REV1 isoform X1 [K03515; EC 2.7.7.-]
- RAD51 (113909965): DNA repair protein RAD51 homolog 1 [K04482]
- HES1 (113917247): transcription factor HES-1 [K06054]
- ATR (113916959): serine/threonine-protein kinase ATR isoform X1 [K06640; EC 2.7.11.1]
- RPA1 (113939890): replication protein A 70 kDa DNA-binding subunit isoform X1 [K07466]
- MLH1 (113918772): DNA mismatch repair protein Mlh1 isoform X1 [K08734]
- BRCA2 (113920052): breast cancer type 2 susceptibility protein isoform X1 [K08775]
- MUS81 (113913788): crossover junction endonuclease MUS81 isoform X1 [K08991; EC 3.1.22.-]
- SLX4 (113933066): structure-specific endonuclease subunit SLX4 isoform X1 [K10484]
- BRCA1 (113939007): breast cancer type 1 susceptibility protein isoform X1 [K10605; EC 2.3.2.27]
- FANCL (113937099): E3 ubiquitin-protein ligase FANCL isoform X1 [K10606; EC 2.3.2.27]
- RPA2 (113916372): replication protein A 32 kDa subunit isoform X1 [K10739]
- RPA3 (113910897): replication protein A 14 kDa subunit [K10740]
- 113915539: replication protein A 14 kDa subunit-like [K10740]
- RPA4 (113930285): LOW QUALITY PROTEIN: replication protein A 30 kDa subunit [K10741]
- ERCC4 (113932430): DNA repair endonuclease XPF isoform X1 [K10848; EC 3.1.-.-]
- ERCC1 (113936530): DNA excision repair protein ERCC-1 [K10849]
- PMS2 (113931881): mismatch repair endonuclease PMS2 isoform X1 [K10858]
- RAD51C (113939694): DNA repair protein RAD51 homolog 3 isoform X1 [K10870]
- EME1 (113939459): crossover junction endonuclease EME1 isoform X1 [K10882; EC 3.1.22.-]
- EME2 (113933413): probable crossover junction endonuclease EME2 isoform X1 [K10883]
- FANCA (113935310): Fanconi anemia group A protein isoform X1 [K10888]
- FANCB (113930977): Fanconi anemia group B protein [K10889]
- FANCC (113935154): Fanconi anemia group C protein isoform X1 [K10890]
- FANCD2 (113917197): Fanconi anemia group D2 protein isoform X1 [K10891]
- FANCE (113926756): Fanconi anemia group E protein isoform X1 [K10892]
- FANCF (113914483): Fanconi anemia group F protein [K10893]
- FANCG (113934258): Fanconi anemia group G protein isoform X1 [K10894]
- FANCI (113908911): Fanconi anemia group I protein isoform X1 [K10895]
- FANCM (113908520): Fanconi anemia group M protein [K10896]
- FAAP24 (113936304): Fanconi anemia core complex-associated protein 24 [K10898]
- BLM (113909719): Bloom syndrome protein isoform X1 [K10901; EC 5.6.2.4]
- ATRIP (113916709): ATR-interacting protein isoform X1 [K10905]
- RMI1 (113933942): recQ-mediated genome instability protein 1 [K10990]
- FAAP100 (113907940): Fanconi anemia core complex-associated protein 100 isoform X1 [K10993]
- TELO2 (113932140): telomere length regulation protein TEL2 homolog isoform X1 [K11137]
- USP1 (113937168): ubiquitin carboxyl-terminal hydrolase 1 [K11832; EC 3.4.19.12]
- UBE2T (113932782): ubiquitin-conjugating enzyme E2 T isoform X1 [K13960; EC 2.3.2.23]
- SLX1A (113933663): structure-specific endonuclease subunit SLX1 isoform X1 [K15078; EC 3.6.1.-]
- CENPX (113939720): centromere protein X [K15360]
- WDR48 (113916300): WD repeat-containing protein 48 isoform X1 [K15361]
- BRIP1 (113908297): Fanconi anemia group J protein [K15362; EC 5.6.2.3]
- FAN1 (113910281): fanconi-associated nuclease 1 isoform X1 [K15363; EC 3.1.21.-, 3.1.4.1]
- RMI2 (113932717): recQ-mediated genome instability protein 2 [K15365]
- POLN (113924479): DNA polymerase nu [K16618; EC 2.7.7.7]
